Acetyl-CoA biosynthesis in Breznakia blatticola

Class: Metabolic intermediate biosynthesis. Proteins placed by automatic annotation (unreviewed entries).

Sub-pathway: acetyl-CoA from acetate
Step 1 of 2: acetate kinase (EC 2.7.2.1). Genes: ackA (EDD63_1133, A0A4R7ZRF1)
  acetate + ATP = acetyl phosphate + ADP [RHEA:11352]
